Organism: Amnibacterium kyonggiense. Proteins placed by automatic annotation (unreviewed entries).

Sub-pathway: 2-hydroxy-3-oxobutyl phosphate from D-ribulose 5-phosphate
Step 1 of 1: 3,4-dihydroxy-2-butanone-4-phosphate synthase (EC 4.1.99.12); GTP cyclohydrolase II (EC 3.5.4.25). Genes: ribA (CLV52_3562, A0A4R7FIS6)
  D-ribulose 5-phosphate = (2S)-2-hydroxy-3-oxobutyl phosphate + formate + H(+) [RHEA:18457]
  GTP + 4 H2O = 2,5-diamino-6-hydroxy-4-(5-phosphoribosylamino)-pyrimidine + formate + 2 phosphate + 3 H(+) [RHEA:23704]

Sub-pathway: 5-amino-6-(D-ribitylamino)uracil from GTP
Step 2 of 4: diaminohydroxyphosphoribosylaminopyrimidine deaminase (EC 3.5.4.26); 5-amino-6-(5-phosphoribosylamino)uracil reductase (EC 1.1.1.193). Genes: CLV52_3560 (A0A4R7FEZ4)
  2,5-diamino-6-hydroxy-4-(5-phosphoribosylamino)-pyrimidine + H2O + H(+) = 5-amino-6-(5-phospho-D-ribosylamino)uracil + NH4(+) [RHEA:21868]
  5-amino-6-(5-phospho-D-ribitylamino)uracil + NADP(+) = 5-amino-6-(5-phospho-D-ribosylamino)uracil + NADPH + H(+) [RHEA:17845]

Sub-pathway: riboflavin from 2-hydroxy-3-oxobutyl phosphate and 5-amino-6-(D-ribitylamino)uracil
Step 1 of 2: 6,7-dimethyl-8-ribityllumazine synthase (EC 2.5.1.78). Genes: ribH (CLV52_3563, A0A4R7FDJ7)
  (2S)-2-hydroxy-3-oxobutyl phosphate + 5-amino-6-(D-ribitylamino)uracil = 6,7-dimethyl-8-(1-D-ribityl)lumazine + phosphate + 2 H2O + H(+) [RHEA:26152]

Pathway: riboflavin biosynthesis (cofactor biosynthesis) in Amnibacterium kyonggiense.
